L-proline biosynthesis in Paracoccus lutimaris

Class: Amino-acid biosynthesis. Proteins placed by automatic annotation (unreviewed entries).

Sub-pathway: L-glutamate 5-semialdehyde from L-glutamate
Step 1 of 2: glutamate 5-kinase (EC 2.7.2.11). Genes: proB (DFP89_110102, A0A368YT78)
  L-glutamate + ATP = L-glutamyl 5-phosphate + ADP [RHEA:14877]
Step 2 of 2: glutamate-5-semialdehyde dehydrogenase (EC 1.2.1.41). Genes: proA (DFP89_11226, A0A368YS65)
  L-glutamate 5-semialdehyde + phosphate + NADP(+) = L-glutamyl 5-phosphate + NADPH + H(+) [RHEA:19541]

Sub-pathway: L-proline from L-glutamate 5-semialdehyde
Step 1 of 1: pyrroline-5-carboxylate reductase (EC 1.5.1.2). Genes: proC (DFP89_104115, A0A368Z4M7)
  L-proline + NADP(+) = (S)-1-pyrroline-5-carboxylate + NADPH + 2 H(+) [RHEA:14109]
  L-proline + NAD(+) = (S)-1-pyrroline-5-carboxylate + NADH + 2 H(+) [RHEA:14105]
